One subsystem of AGORA2 Delftia acidovorans CCUG 15835, a genome-scale metabolic model of Delftia acidovorans CCUG 15835, version 2.01: 4 reactions and 2 genes.

- Coniferaldehyde + H2O + NADP+ ⇌ Ferulate + 2 H+ + NADPH in the cytosol. Coniferyl aldehyde:NADP oxidoreductase, encoded by HMPREF9702_RS01335 or WP_017405531.1.
- Coniferaldehyde + H2O + NAD+ ⇌ Ferulate + 2 H+ + NADH in the cytosol. Coniferyl aldehyde:NAD oxidoreductase, encoded by HMPREF9702_RS01335 or WP_017405531.1.
- H2O + NADP+ + Sinapaldehyde ⇌ 2 H+ + NADPH + Sinapate in the cytosol. sinapoyl aldehyde:NADP oxidoreductase, encoded by HMPREF9702_RS01335 or WP_017405531.1.
- H2O + NAD+ + Sinapaldehyde ⇌ 2 H+ + NADH + Sinapate in the cytosol. sinapoyl aldehyde:NAD oxidoreductase, encoded by WP_017405531.1 or HMPREF9702_RS01335.

Subsystem: Phenylpropanoid biosynthesis